Organism: Calamus simplicifolius
Source: MapMan bin assignment (PLAZA 5.0)

Genes assigned to this bin (2):
- CALSI_Maker00032015
- CALSI_Maker00044163

MapMan bin: Cell cycle organisation > DNA replication > elongation > DNA-tracking platform > PCNA sliding clamp loader complex > component RFC4
Identifier: 13.2.3.4.2.4
Parent bin: Cell cycle organisation > DNA replication > elongation > DNA-tracking platform > PCNA sliding clamp loader complex
